Pathway: Glycerophospholipid metabolism - Zophobihabitans entericus
KEGG pathway orb00564
Organism: Zophobihabitans entericus (Prokaryotes > Bacteria > other Gammaproteobacteria > Zophobihabitans)
Derived from the reference map by orthology, which does not show that the pathway is active here.
Class: Metabolism > Lipid metabolism

## Phosphatidylethanolamine (PE) biosynthesis, PA => PS => PE (module M00093, complete in this genome)
(1) Phosphatidate => CDP-diacylglycerol. CTP + Phosphatidate <=> Diphosphate + CDP-diacylglycerol (R01799, EC 2.7.7.41). Catalysed by phosphatidate cytidylyltransferase: IPMB12_02340.
(2) CDP-diacylglycerol => Phosphatidylserine. CDP-diacylglycerol + L-Serine <=> CMP + Phosphatidylserine (R01800, EC 2.7.8.8). Catalysed by CDP-diacylglycerol---serine O-phosphatidyltransferase: pssA (IPMB12_07870).
(3) Phosphatidylserine => Phosphatidylethanolamine. Phosphatidylserine <=> Phosphatidylethanolamine + CO2 (R02055, EC 4.1.1.65). Catalysed by phosphatidylserine decarboxylase: psd (IPMB12_07550).

## Further reactions
1,2-Diacyl-sn-glycerol => Phosphatidate. ATP + 1,2-Diacyl-sn-glycerol <=> ADP + Phosphatidate (R02240, EC 2.7.1.107). Catalysed by diacylglycerol kinase (ATP): IPMB12_01090.
Phosphatidylcholine => 1-Acyl-sn-glycero-3-phosphocholine. Phosphatidylcholine + H2O <=> 1-Acyl-sn-glycero-3-phosphocholine + Fatty acid (R01315, EC 3.1.1.4). Catalysed by phospholipase A1/A2: pldA (IPMB12_06070).
Phosphatidylcholine => 2-Acyl-sn-glycero-3-phosphocholine. Phosphatidylcholine + H2O <=> 2-Acyl-sn-glycero-3-phosphocholine + Fatty acid (R01316, EC 3.1.1.32). Catalysed by phospholipase A1/A2: pldA.
sn-Glycerol 3-phosphate <=> Glycerone phosphate. sn-Glycerol 3-phosphate + NAD+ <=> Glycerone phosphate + NADH + H+ (R00842, EC 1.1.1.94). Catalysed by glycerol-3-phosphate dehydrogenase (NAD(P)+): gpsA (IPMB12_00610).
1-Acyl-sn-glycerol 3-phosphate => Phosphatidate. Phosphatidate + CoA <=> 1-Acyl-sn-glycerol 3-phosphate + Acyl-CoA (R02241, EC 2.3.1.51). Catalysed by 1-acyl-sn-glycerol-3-phosphate acyltransferase: IPMB12_05145.
sn-Glycerol 3-phosphate <=> Glycerone phosphate. sn-Glycerol 3-phosphate + NADP+ <=> Glycerone phosphate + NADPH + H+ (R00844, EC 1.1.1.94). Catalysed by glycerol-3-phosphate dehydrogenase (NAD(P)+): gpsA.
sn-Glycerol 3-phosphate => 1-Acyl-sn-glycerol 3-phosphate. sn-Glycerol 3-phosphate + Acyl-CoA <=> 1-Acyl-sn-glycerol 3-phosphate + CoA (R00851, EC 2.3.1.15). Catalysed by glycerol-3-phosphate O-acyltransferase: plsB (IPMB12_03250).
sn-Glycerol 3-phosphate => 1-Acyl-sn-glycerol 3-phosphate. Acyl phosphate + sn-Glycerol 3-phosphate <=> 1-Acyl-sn-glycerol 3-phosphate + Orthophosphate (R12241, EC 2.3.1.275). Catalysed by acyl phosphate:glycerol-3-phosphate acyltransferase: plsY (IPMB12_09150).
Phosphatidylserine => 2-Acyl-sn-glycero-3-phosphoserine. Phosphatidylserine + H2O <=> 2-Acyl-sn-glycero-3-phosphoserine + Fatty acid (R04034, EC 3.1.1.32). Catalysed by phospholipase A1/A2: pldA.
Phosphatidylethanolamine => 1-Acyl-sn-glycero-3-phosphoethanolamine. Phosphatidylethanolamine + H2O <=> 1-Acyl-sn-glycero-3-phosphoethanolamine + Fatty acid (R02053, EC 3.1.1.4). Catalysed by phospholipase A1/A2: pldA.
Phosphatidylethanolamine => 2-Acyl-sn-glycero-3-phosphoethanolamine. Phosphatidylethanolamine + H2O <=> 2-Acyl-sn-glycero-3-phosphoethanolamine + Fatty acid (R02054, EC 3.1.1.32). Catalysed by phospholipase A1/A2: pldA.
2-Acyl-sn-glycero-3-phosphoethanolamine => Phosphatidylethanolamine. Acyl-[acyl-carrier protein] + 2-Acyl-sn-glycero-3-phosphoethanolamine <=> Acyl-carrier protein + Phosphatidylethanolamine (R04864, EC 2.3.1.40). Catalysed by acyl-[acyl-carrier-protein]-phospholipid O-acyltransferase / long-chain-fatty-acid--[acyl-carrier-protein] ligase: aas (IPMB12_07310).
CDP-diacylglycerol => Phosphatidylglycerophosphate. CDP-diacylglycerol + sn-Glycerol 3-phosphate <=> CMP + Phosphatidylglycerophosphate (R01801, EC 2.7.8.5). Catalysed by CDP-diacylglycerol---glycerol-3-phosphate 3-phosphatidyltransferase: pgsA (IPMB12_10740).
Phosphatidylglycerophosphate => Phosphatidylglycerol. Phosphatidylglycerophosphate + H2O <=> Phosphatidylglycerol + Orthophosphate (R02029, EC 3.1.3.27). Catalysed by phosphatidylglycerophosphatase A: IPMB12_02770; phosphatidylglycerophosphatase B: pgpB (IPMB12_05600).
Phosphatidylglycerol => Cardiolipin. 2 Phosphatidylglycerol <=> Cardiolipin + Glycerol (R07390, EC 2.7.8.-). Catalysed by cardiolipin synthase A/B: cls (IPMB12_07920).
Phosphatidylglycerol => Cardiolipin. Phosphatidylglycerol + Phosphatidylethanolamine <=> Cardiolipin + Ethanolamine (R11062, EC 2.7.8.-). Catalysed by cardiolipin synthase C: IPMB12_09995.

## Compounds on the reference map, across all species
Acyl-CoA; L-Serine; Acetaldehyde; sn-Glycerol 3-phosphate; Glycerone phosphate; Choline; Phosphatidylcholine; Ethanolamine; CDP-diacylglycerol; CDP-choline; Phosphatidylglycerol; Ethanolamine phosphate; Phosphatidylethanolamine; Phosphatidate; CDP-glycerol; CDP-ethanolamine; Choline phosphate; sn-Glycerol 1-phosphate; 1,2-Diacyl-sn-glycerol; sn-Glycero-3-phosphocholine; 1-Acyl-sn-glycerol 3-phosphate; 1-Phosphatidyl-D-myo-inositol; N-Methylethanolamine phosphate; sn-Glycero-3-phosphoethanolamine; Phosphatidyl-N-methylethanolamine; Acetylcholine; Phosphatidylserine; Acylglycerone phosphate; 1-Acylglycerophosphoinositol; L-Serine-phosphoethanolamine; Phosphatidylglycerophosphate; 2-Acyl-sn-glycerol 3-phosphate; 1-Acyl-sn-glycero-3-phosphocholine; 2-Acyl-sn-glycero-3-phosphocholine; Phosphatidyl-N-dimethylethanolamine; 1-Acyl-sn-glycero-3-phosphoethanolamine; 3-(O-Geranylgeranyl)-sn-glycerol 1-phosphate; 2,3-Bis-(O-geranylgeranyl)-sn-glycerol 1-phosphate; 2-Acyl-sn-glycero-3-phosphoethanolamine; 2-Acyl-sn-glycero-3-phosphoserine; Aminoacyl-phosphatidylglycerol; Cardiolipin; Triethanolamine; Diethanolamine; Phosphodimethylethanolamine; CDP-2,3-bis-(O-geranylgeranyl)-sn-glycerol; 1-Acyl-sn-glycero-3-phosphoserine; 1-Acyl-sn-glycero-3-phosphoglycerol; Monolysocardiolipin; Diacylglycerylhomoserine; Diacylglyceryl-N,N,N-trimethylhomoserine; 2,3-Bis-(O-geranylgeranyl)-sn-glycero-1-phospho-L-serine; 2,3-Bis-(O-phytanyl)-sn-glycerol 1-phosphate; Heptaprenylglyceryl phosphate; Heptaprenylglycerol; Diacetylheptaprenylglycerol

## Modules complete in this genome
Phosphatidylethanolamine (PE) biosynthesis, PA => PS => PE (M00093)

## Related pathways
Glycolysis / Gluconeogenesis; Glycine, serine and threonine metabolism; Glycerolipid metabolism; Inositol phosphate metabolism; Ether lipid metabolism; Pyruvate metabolism
